A KEGG organism pathway
Organism: Campylobacter bilis (Prokaryotes > Bacteria > Campylobacterota > Campylobacter)
The steps and any description are KEGG's general ones. This genome's genes are matched to them by orthology.

## Interactions and regulation (reference wiring, genes placed by orthology)
  Orthophosphate is linked to ACEN41_02620 [pstB] (relation type not given).
  Tungstate is linked to the complex of tupB + tupA (relation type not given).
  Capsular polysaccharide is linked to the complex of ACEN41_06225 [kpsM] + ACEN41_06220 [kpsT] (relation type not given).
  L-Aspartate/L-Glutamate/L-Glutamine is linked to the complex of ACEN41_03925 [peb1A] + ACEN41_03920 [peb1B] (relation type not given).
  Fe3+ is linked to the complex of ACEN41_00590 [afuB] + ACEN41_00595 [afuA] (relation type not given).
  Molybdate is linked to the complex of modB + modA (relation type not given).
  Lipoprotein is linked to ACEN41_04055 [lolC_E_F] (relation type not given).
  Lipopolysaccharide is linked to the complex of lptB + ACEN41_03515 [lptF] (relation type not given).
  L-Valine/L-Leucine/L-Isoleucine is linked to the complex of ACEN41_04355 [livF] + ACEN41_04360 [livG] + ACEN41_04365 [livM] + ACEN41_04370 [livH] + ACEN41_04375 [livK]/ACEN41_04380 [livK] (relation type not given).
  D-Methionine is linked to the complex of ACEN41_03295 [metN] + ACEN41_03285 [metQ] (relation type not given).
  Phospholipid is linked to the complex of ACEN41_07155 [mlaF] + ACEN41_07150 [mlaE] + ACEN41_07160 [mlaD] (relation type not given).
  Zinc cation is linked to the complex of ACEN41_00445 [znuC] + ACEN41_00450 [znuA] (relation type not given).

## Genes
  ACEN41_00445: zinc transport system ATP-binding protein [K09817; EC 7.2.2.20]
  ACEN41_00450: zinc transport system substrate-binding protein [K09815]
  ACEN41_00590: iron(III) transport system permease protein [K02011]
  ACEN41_00595: iron(III) transport system substrate-binding protein [K02012]
  modB (ACEN41_01040): molybdate ABC transporter permease subunit [K02018]
  modA (ACEN41_01050): molybdate ABC transporter substrate-binding protein [K02020]
  ACEN41_02620: phosphate transport system ATP-binding protein [K02036; EC 7.3.2.1]
  lptB (ACEN41_02885): LPS export ABC transporter ATP-binding protein [K06861; EC 7.5.2.5]
  ACEN41_03285: D-methionine transport system substrate-binding protein [K02073]
  ACEN41_03295: D-methionine transport system ATP-binding protein [K02071]
  ACEN41_03430: ATP-binding cassette, subfamily B, bacterial MsbA [K11085; EC 7.5.2.6]
  ACEN41_03515: lipopolysaccharide export system permease protein [K07091]
  ACEN41_03920: aspartate/glutamate/glutamine transport system permease protein [K10040]
  ACEN41_03925: aspartate/glutamate/glutamine transport system substrate-binding protein [K10039]
  ACEN41_04055: lipoprotein-releasing system permease protein [K09808]
  ACEN41_04355: branched-chain amino acid transport system ATP-binding protein [K01996]
  ACEN41_04360: branched-chain amino acid transport system ATP-binding protein [K01995]
  ACEN41_04365: branched-chain amino acid transport system permease protein [K01998]
  ACEN41_04370: branched-chain amino acid transport system permease protein [K01997]
  ACEN41_04375: branched-chain amino acid transport system substrate-binding protein [K01999]
  ACEN41_04380: branched-chain amino acid transport system substrate-binding protein [K01999]
  ACEN41_06220: capsular polysaccharide transport system ATP-binding protein [K09689; EC 7.6.2.12]
  ACEN41_06225: capsular polysaccharide transport system permease protein [K09688]
  tupB (ACEN41_06715): tungstate ABC transporter permease TupB [K05773]
  tupA (ACEN41_06720): tungstate ABC transporter substrate-binding protein TupA [K05772]
  ACEN41_06845: multidrug/microcin transport system ATP-binding/permease protein [K06159]
  ACEN41_07150: phospholipid/cholesterol/gamma-HCH transport system permease protein [K02066]
  ACEN41_07155: phospholipid/cholesterol/gamma-HCH transport system ATP-binding protein [K02065]
  ACEN41_07160: phospholipid/cholesterol/gamma-HCH transport system substrate-binding protein [K02067]

## Compounds on the reference map, across all species
Orthophosphate; L-Glutamate; D-Glucose; Heme; Manganese; Glycine; Zinc cation; L-Alanine; L-Lysine; L-Aspartate; Glutathione; Sulfate; L-Arginine; L-Glutamine; L-Serine; Copper; L-Ornithine; L-Phenylalanine; Urea; Nitrite; Sucrose; sn-Glycerol 3-phosphate; D-Fructose; Oligopeptide; Dipeptide; Choline; Glycerol; Biotin; D-Ribose; L-Leucine; Putrescine; L-Histidine; myo-Inositol; N-Acetyl-D-glucosamine; L-Proline; L-Amino acid; D-Mannose; Cobalt ion; D-Xylose; L-Valine; Cellobiose; L-Threonine; Maltose; Adenosine; Lactose; Nitrate; Taurine; Riboflavin; L-Arabinose; HCO3-; Nickel; Inosine; Uridine; Spermidine; Thiosulfate; Deoxyguanosine; D-Galacturonate; Lipopolysaccharide; Thiamine; Xylitol; Guanosine; Mannitol; L-Isoleucine; 5-Aminolevulinate; Pectate; Cytidine; Carnitine; L-Cystine; Raffinose; Erythritol; Deoxyuridine; Deoxyadenosine; Betaine; D-Sorbitol; D-Methionine; Phospholipid; Deoxycytidine; Choline sulfate; Cyclomaltodextrin; alpha,alpha-Trehalose; Orthophosphoric monoester; Hydroxyproline; Inositol 1-phosphate; 4-Trimethylammoniobutanoate; 4-Amino-5-hydroxymethyl-2-methylpyrimidine; Sodium cation; Cyanate; D-Allose; Phthalate; Xylobiose; Bacitracin; Chitobiose; Nopaline; D-Rhamnose; Xanthosine; Lipoprotein; Maltotriose; Maltodextrin; Oleandomycin; Isomaltotriose; Digalacturonate; 2-Aminoethylphosphonate; Galactose oligosaccharide; Methyl beta-D-galactoside; (E)-4-(Trimethylammonio)but-2-enoate; Octopine; Ciprofloxacin; Melibiose; Deoxyinosine; Vitamin B12; Fe(III)hydroxamate; Fe(III)dicitrate; Fe-enterobactin; Molybdate; Norfloxacin; Capsular polysaccharide; Lipo-oligosaccharide; Teichoic acid; Hemine; Sparfloxacin; Moxifloxacin; Polymyxin B; Colistin sulfate; Fe2+; Fe3+; Alkanesulfonate; Coelichelin; AI-2; Mannopine; Nickel(2+); N-Formyl-4-amino-5-aminomethyl-2-methylpyrimidine; alpha-1,5-L-Arabinobiose; alpha-1,5-L-Arabinotriose; alpha-1,5-L-Arabinotetraose; Aldotetraouronic acid; Tungstate; D-Galactofuranose; S-Methyl-L-cysteine; Maltotetraose

This pathway is ABC transporters - Campylobacter bilis.
KEGG pathway cbii02010
Class: Environmental Information Processing > Membrane transport

The ATP-binding cassette (ABC) transporters form one of the largest known protein families, and are widespread in bacteria, archaea, and eukaryotes. They couple ATP hydrolysis to active transport of a wide variety of substrates such as ions, sugars, lipids, sterols, peptides, proteins, and drugs. The structure of a prokaryotic ABC transporter usually consists of three components; typically two integral membrane proteins each having six transmembrane segments, two peripheral proteins that bind and hydrolyze ATP, and a periplasmic (or lipoprotein) substrate-binding protein. Many of the genes for the three components form operons as in fact observed in many bacterial and archaeal genomes. On the other hand, in a typical eukaryotic ABC transporter, the membrane spanning protein and the ATP-binding protein are fused, forming a multi-domain protein with the membrane-spanning domain (MSD) and the nucleotide-binding domain (NBD).
